# Peroxisome - Betta splendens (Siamese fighting fish)
KEGG pathway bspl04146
Organism: Betta splendens (Siamese fighting fish) (Eukaryotes > Animals > Fishes > other Teleostei)
Projected from a reference pathway through KEGG orthologs, so not all of it need apply to this organism.
Class: Cellular Processes > Transport and catabolism

Peroxisomes are essential organelles that play a key role in redox signalling and lipid homeostasis. They contribute to many crucial metabolic processes such as fatty acid oxidation, biosynthesis of ether lipids and free radical detoxification. The biogenesis of peroxisomes starts with the early peroxins PEX3, PEX16 and PEX19 and proceeds via several steps. The import of membrane proteins into peroxisomes needs PEX19 for recognition, targeting and insertion via docking at PEX3. Matrix proteins in the cytosol are recognized by peroxisomal targeting signals (PTS) and transported to the docking complex at the peroxisomal membrane. Peroxisomes' deficiencies lead to severe and often fatal inherited peroxisomal disorders (PD). PDs are usually classified in two groups. The first group is disorders of peroxisome biogenesis which include Zellweger syndrome, and the second group is single peroxisomal enzyme deficiencies.

Interactions and regulation (reference wiring, genes placed by orthology)
- pex1 is linked to pex6 (relation type not given).
- pex6 is linked to pex26 (relation type not given).
- pex7 is linked to pex5/pex5la (relation type not given).
- pex5/pex5la is linked to pex14 (relation type not given).
- pex13 is linked to pex14 (relation type not given).

Genes
- idh1 (114847534): isocitrate dehydrogenase [NADP] cytoplasmic isoform X1 [K00031; EC 1.1.1.42]
- 114852186: isocitrate dehydrogenase [NADP], mitochondrial-like isoform X1 [K00031; EC 1.1.1.42]
- idh2 (114857337): isocitrate dehydrogenase [NADP], mitochondrial [K00031; EC 1.1.1.42]
- xdh (114851026): xanthine dehydrogenase/oxidase [K00106; EC 1.17.1.4, 1.17.3.2]
- acox3 (114849178): peroxisomal acyl-coenzyme A oxidase 3 [K00232; EC 1.3.3.6]
- acox1 (114855493): peroxisomal acyl-coenzyme A oxidase 1 isoform X1 [K00232; EC 1.3.3.6]
- ddo (114848686): D-aspartate oxidase isoform X2 [K00272; EC 1.4.3.1]
- 114862208: D-amino-acid oxidase-like isoform X1 [K00273; EC 1.4.3.3]
- 114862212: D-amino-acid oxidase-like [K00273; EC 1.4.3.3]
- pipox (114868111): peroxisomal sarcosine oxidase isoform X1 [K00306; EC 1.5.3.1, 1.5.3.7]
- 114841752: peroxisomal N(1)-acetyl-spermine/spermidine oxidase-like [K00308; EC 1.5.3.13]
- 114841755: peroxisomal N(1)-acetyl-spermine/spermidine oxidase-like [K00308; EC 1.5.3.13]
- phyh (114861367): phytanoyl-CoA dioxygenase, peroxisomal [K00477; EC 1.14.11.18]
- 114861251: carnitine O-acetyltransferase-like isoform X1 [K00624; EC 2.3.1.7]
- cratb (114865550): carnitine O-acetyltransferase b [K00624; EC 2.3.1.7]
- crata (114867295): carnitine O-acetyltransferase isoform X1 [K00624; EC 2.3.1.7]
- gnpat2 (114849156): dihydroxyacetone phosphate acyltransferase [K00649; EC 2.3.1.42]
- gnpat (114849226): dihydroxyacetone phosphate acyltransferase [K00649; EC 2.3.1.42]
- 114856054: peroxisomal succinyl-coenzyme A thioesterase-like [K00659; EC 2.3.1.65, 3.1.2.27, 3.1.2.2]
- agps (114847349): alkyldihydroxyacetonephosphate synthase, peroxisomal [K00803; EC 2.5.1.26]
- agxtb (114844733): alanine--glyoxylate and serine--pyruvate aminotransferase b [K00830; EC 2.6.1.44, 2.6.1.45, 2.6.1.51]
- agxta (114853733): alanine--glyoxylate and serine--pyruvate aminotransferase a [K00830; EC 2.6.1.44, 2.6.1.45, 2.6.1.51]
- mvk (114862207): mevalonate kinase isoform X2 [K00869; EC 2.7.1.36]
- mlycd (114857363): malonyl-CoA decarboxylase, mitochondrial [K01578; EC 4.1.1.9]
- hmgcll1 (114841765): 3-hydroxy-3-methylglutaryl-CoA lyase, cytoplasmic isoform X1 [K01640; EC 4.1.3.4]
- hmgcl (114848113): hydroxymethylglutaryl-CoA lyase, mitochondrial [K01640; EC 4.1.3.4]
- amacr (114866441): alpha-methylacyl-CoA racemase [K01796; EC 5.1.99.4]
- acsl3b (114843998): long-chain-fatty-acid--CoA ligase 3b isoform X1 [K01897; EC 6.2.1.3]
- acsl5 (114846434): long-chain-fatty-acid--CoA ligase 5 [K01897; EC 6.2.1.3]
- acsl1a (114854670): long-chain-fatty-acid--CoA ligase 1a isoform X1 [K01897; EC 6.2.1.3]
- acsl2 (114863154): long-chain-fatty-acid--CoA ligase 1 [K01897; EC 6.2.1.3]
- acsl4a (114863938): long-chain-fatty-acid--CoA ligase 4 [K01897; EC 6.2.1.3]
- 114864609: long-chain-fatty-acid--CoA ligase 1-like isoform X1 [K01897; EC 6.2.1.3]
- acsl3a (114867692): long-chain-fatty-acid--CoA ligase 3a [K01897; EC 6.2.1.3]
- acsl6 (114869398): long-chain-fatty-acid--CoA ligase 6 isoform X1 [K01897; EC 6.2.1.3]
- nudt13 (114845863): nucleoside diphosphate-linked moiety X motif 13 isoform X1 [K03426; EC 3.6.1.22]
- nudt12 (114862294): LOW QUALITY PROTEIN: peroxisomal NADH pyrophosphatase NUDT12 [K03426; EC 3.6.1.22]
- cat (114857419): catalase isoform X1 [K03781; EC 1.11.1.6]
- sod2 (114849932): superoxide dismutase [Mn], mitochondrial [K04564; EC 1.15.1.1]
- sod1 (114869397): superoxide dismutase [Cu-Zn] [K04565; EC 1.15.1.1]
- abcd1 (114858798): ATP-binding cassette sub-family D member 1 isoform X1 [K05675; EC 7.6.2.4]
- 114861723: ATP-binding cassette sub-family D member 2-like [K05676; EC 7.6.2.4]
- abcd3a (114854120): ATP-binding cassette sub-family D member 3a isoform X1 [K05677; EC 7.6.2.4]
- abcd4 (114850086): ATP-binding cassette sub-family D member 4 [K05678; EC 7.6.2.8]
- 114842423: peroxisomal carnitine O-octanoyltransferase-like isoform X1 [K05940; EC 2.3.1.137]
- pex2 (114854372): peroxin-2 [K06664; EC 2.3.2.27, 2.3.2.36]
- acaa1 (114857700): 3-ketoacyl-CoA thiolase, peroxisomal [K07513; EC 2.3.1.16]
- ehhadh (114847834): peroxisomal bifunctional enzyme isoform X1 [K07514; EC 4.2.1.17, 1.1.1.35, 5.3.3.8]
- pecr (114844369): peroxisomal trans-2-enoyl-CoA reductase [K07753; EC 1.3.1.38]
- ephx2 (114846652): LOW QUALITY PROTEIN: bifunctional epoxide hydrolase 2 [K08726; EC 3.3.2.10, 3.1.3.76]
- 114851950: long-chain fatty acid transport protein 2-like [K08746; EC 6.2.1.-, 6.2.1.3]
- zgc:158482 (114852647): long-chain fatty acid transport protein 2 isoform X1 [K08746; EC 6.2.1.-, 6.2.1.3]
- 114857082: long-chain fatty acid transport protein 2-like [K08746; EC 6.2.1.-, 6.2.1.3]
- 114857083: long-chain fatty acid transport protein 2-like [K08746; EC 6.2.1.-, 6.2.1.3]
- 114857084: long-chain fatty acid transport protein 2-like [K08746; EC 6.2.1.-, 6.2.1.3]
- 114857085: long-chain fatty acid transport protein 2-like [K08746; EC 6.2.1.-, 6.2.1.3]
- scp2a (114844018): sterol carrier protein 2 [K08764; EC 2.3.1.176]
- dhrs4 (114867567): dehydrogenase/reductase SDR family member 4 [K11147; EC 1.1.-.-]
- prdx5 (114869404): peroxiredoxin-5, mitochondrial [K11187; EC 1.11.1.24]
- hao2 (114847638): hydroxyacid oxidase 2 isoform X1 [K11517; EC 1.1.3.15]
- hao1 (114861161): hydroxyacid oxidase 1 [K11517; EC 1.1.3.15]
- acot8 (114856256): acyl-coenzyme A thioesterase 8 [K11992; EC 3.1.2.27]
- hacl1 (114843450): 2-hydroxyacyl-CoA lyase 1 [K12261; EC 4.1.2.63]
- hsd17b4 (114861822): peroxisomal multifunctional enzyme type 2 [K12405; EC 1.1.1.-, 4.2.1.107, 4.2.1.119]
- ech1 (114867813): delta(3,5)-Delta(2,4)-dienoyl-CoA isomerase, mitochondrial [K12663; EC 5.3.3.21]
- decr2 (114845733): peroxisomal 2,4-dienoyl-CoA reductase [(3E)-enoyl-CoA-producing] isoform X1 [K13237; EC 1.3.1.124]
- eci2 (114853971): enoyl-CoA delta isomerase 2, mitochondrial isoform X1 [K13239; EC 5.3.3.8]
- pmvk (114842730): phosphomevalonate kinase [K13273; EC 2.7.4.2]
- prdx1 (114844022): peroxiredoxin-1 [K13279; EC 1.11.1.24]
- prdx2 (114854086): peroxiredoxin-2 [K13279; EC 1.11.1.24]
- 114842966: glutathione S-transferase kappa 1-like [K13299; EC 2.5.1.18]
- 114842967: glutathione S-transferase kappa 1-like [K13299; EC 2.5.1.18]
- pex3 (114849856): peroxin-3 [K13336]
- pex19 (114845019): peroxin-19 [K13337]
- pex1 (114865722): peroxin-1 [K13338; EC 3.6.4.-]
- pex6 (114849935): peroxin-6 [K13339; EC 3.6.4.-]
- pex26 (114862650): peroxin-26 [K13340]
- pex7 (114850009): peroxin-7 [K13341]
- pex5 (114842914): peroxin-5 [K13342]
- pex5la (114854440): peroxin-5 [K13342]
- pex14 (114858638): peroxin-14 [K13343]
- pex13 (114842131): peroxin-13 [K13344]
- pex12 (114860637): peroxin-12 [K13345]
- pex10 (114859341): peroxin-10 [K13346; EC 2.3.2.27]
- pxmp2 (114862234): peroxisomal membrane protein 2 [K13347]
- si:ch211-120k19.1 (114843275): Mpv17-like protein [K13349]
- 114855367: Mpv17-like protein [K13349]
- mpv17l (114860941): Mpv17-like protein [K13349]
- pxmp4 (114856289): peroxisomal membrane protein 4 [K13350]
- pex11a (121201633): peroxisomal membrane protein 11A [K13351]
- pex11b (114865704): peroxisomal membrane protein 11B isoform X1 [K13352]
- pex11g (114854130): peroxisomal membrane protein 11C [K13353]
- slc25a17l (114860489): peroxisomal membrane protein PMP34 [K13354]
- slc25a17 (114860835): peroxisomal membrane protein PMP34 [K13354]
- nudt19 (114852472): nucleoside diphosphate-linked moiety X motif 19 [K13355; EC 3.6.1.77]
- far1 (114857633): fatty acyl-CoA reductase 1 isoform X1 [K13356; EC 1.2.1.84]
- si:dkey-97m3.1 (114863058): fatty acyl-CoA reductase 1 isoform X2 [K13356; EC 1.2.1.84]
- nudt7 (114856878): peroxisomal coenzyme A diphosphatase NUDT7 isoform X1 [K17879; EC 3.6.1.77]
